Alkane degradation in Pseudomonas arsenicoxydans

Class: Hydrocarbon metabolism. Proteins placed by automatic annotation (unreviewed entries).

Other members. Genes: CUN61_05530 (A0A4P6FYB1)
